# Hippo signaling pathway - fly - Oncorhynchus clarkii lewisi (westslope cutthroat trout)
KEGG pathway ocla04391
Organism: Oncorhynchus clarkii lewisi (westslope cutthroat trout) (Eukaryotes > Animals > Fishes > other Teleostei)
Projected from a reference pathway through KEGG orthologs, so not all of it need apply to this organism.
Class: Environmental Information Processing > Signal transduction

Hippo signaling is an evolutionarily conserved signaling pathway that controls organ size during development from flies to humans. The core of the drosophila pathway is a kinase cascade consisting of four proteins including Hippo, Salvador, Warts and Mats. Upon activation by stimuli such as high cell density in cell culture, the Hippo pathway kinase cascade phosphorylates and inhibits the transcriptional co-activator Yorkie, thereby promoting cell apoptosis and restricting organ size overgrowth. When the Hippo pathway is inactivated, Yorkie translocates into the nucleus to bind to transcriptional factors to promote cell growth and proliferation.

Interactions and regulation (reference wiring, genes placed by orthology)
- dchs1b group (dchs1b, dchs2, 139382591 [DCHS1_2], 139385716 [DCHS1_2]) binds 139366330 [FAT4]/139390646 [FAT4]/139400135 [FAT4].
- 139364837 [CSNK1E] group (139364837 [CSNK1E], 139376702 [CSNK1E], 139382056 [CSNK1E], 139421332 [CSNK1E]) activates 139366330 [FAT4]/139390646 [FAT4]/139400135 [FAT4] by phosphorylation.
- 139365174 [ACTB_G1] group (139365174 [ACTB_G1], 139365175 [ACTB_G1], 139365268 [ACTB_G1], 139365269 [ACTB_G1], 139370025 [ACTB_G1], 139396190 [ACTB_G1], 139396191 [ACTB_G1], 139396949 [ACTB_G1], 139396951 [ACTB_G1], 139421675 [ACTB_G1], 139424245 [ACTB_G1]) indirectly inhibits 139380726 [LATS1_2] group (139380726 [LATS1_2], 139403004 [LATS1_2], 139407067 [LATS1_2], 139415079 [LATS1_2]).
- mapk10 group (mapk10, 139366158 [JNK], 139368019 [JNK], 139376519 [JNK], 139382023 [JNK], 139387976 [JNK], 139408936 [JNK], 139409231 [JNK]) indirectly inhibits 139380726 [LATS1_2] group.
- nf2b/nf2a activates sav1/139383352 [SAV1].
- tead4/tead3b/139374688 [TEAD] induces expression of 139387276 [CRB]/139389873 [CRB] and wnt1.
- 139387276 [CRB]/139389873 [CRB] binds 139387276 [CRB]/139389873 [CRB].
- limd1a inhibits sav1/139383352 [SAV1] and 139380726 [LATS1_2] group.

Genes
- wnt1 (139367596): protein Wnt-1 [K03209]
- 139389604: serine/threonine-protein phosphatase 2A 55 kDa regulatory subunit B alpha isoform-like isoform X1 [K04354]
- 139395365: serine/threonine-protein phosphatase 2A 55 kDa regulatory subunit B gamma isoform-like [K04354]
- 139408688: serine/threonine-protein phosphatase 2A 55 kDa regulatory subunit B alpha isoform-like [K04354]
- 139366542: serine/threonine-protein phosphatase 2A catalytic subunit alpha isoform-like [K04382; EC 3.1.3.16]
- 139388124: serine/threonine-protein phosphatase 2A catalytic subunit beta isoform [K04382; EC 3.1.3.16]
- 139391195: serine/threonine-protein phosphatase 2A catalytic subunit alpha isoform-like [K04382; EC 3.1.3.16]
- ppp2cb (139408335): serine/threonine-protein phosphatase 2A catalytic subunit beta isoform [K04382; EC 3.1.3.16]
- 139411267: serine/threonine-protein phosphatase 2A catalytic subunit beta isoform-like [K04382; EC 3.1.3.16]
- 139418041: serine/threonine-protein phosphatase 2A catalytic subunit alpha isoform-like isoform X1 [K04382; EC 3.1.3.16]
- 139420783: serine/threonine-protein phosphatase 2A catalytic subunit alpha isoform-like [K04382; EC 3.1.3.16]
- 139366158: mitogen-activated protein kinase 9-like isoform X1 [K04440; EC 2.7.11.24]
- 139368019: mitogen-activated protein kinase 8 isoform X1 [K04440; EC 2.7.11.24]
- 139376519: mitogen-activated protein kinase 8-like isoform X1 [K04440; EC 2.7.11.24]
- 139382023: mitogen-activated protein kinase 8-like isoform X1 [K04440; EC 2.7.11.24]
- 139387976: mitogen-activated protein kinase 9-like [K04440; EC 2.7.11.24]
- 139408936: mitogen-activated protein kinase 10 isoform X1 [K04440; EC 2.7.11.24]
- 139409231: mitogen-activated protein kinase 8-like isoform X1 [K04440; EC 2.7.11.24]
- mapk10 (139422693): mitogen-activated protein kinase 10 isoform X1 [K04440; EC 2.7.11.24]
- 139419023: mothers against decapentaplegic homolog 1 isoform X1 [K04676]
- 139365174: actin, non-muscle 6.2 [K05692]
- 139365175: actin, non-muscle 6.2 [K05692]
- 139365268: actin, cytoplasmic 1 [K05692]
- 139365269: actin, cytoplasmic 1-like [K05692]
- 139370025: actin, cytoplasmic 1-like [K05692]
- 139396190: actin, non-muscle 6.2 [K05692]
- 139396191: actin, non-muscle 6.2 isoform X1 [K05692]
- 139396949: actin, non-muscle 6.2 [K05692]
- 139396951: actin, non-muscle 6.2 [K05692]
- 139421675: actin, cytoplasmic 1 [K05692]
- 139424245: actin, cytoplasmic 1-like [K05692]
- prkci (139376374): protein kinase C iota type [K06069; EC 2.7.11.13]
- 139387482: protein kinase C iota type-like [K06069; EC 2.7.11.13]
- 139415266: protein PALS1-like [K06091]
- 139399014: partitioning defective 6 homolog alpha-like [K06093]
- 139378980: multiple PDZ domain protein-like [K06095]
- 139408465: MOB kinase activator 1B [K06685]
- 139410958: MOB kinase activator 1A [K06685]
- 139380726: serine/threonine-protein kinase LATS2-like [K08791; EC 2.7.11.1]
- 139403004: serine/threonine-protein kinase LATS2 [K08791; EC 2.7.11.1]
- 139407067: serine/threonine-protein kinase LATS1-like [K08791; EC 2.7.11.1]
- 139415079: serine/threonine-protein kinase LATS1-like [K08791; EC 2.7.11.1]
- 139364837: casein kinase I [K08960; EC 2.7.11.1]
- 139376702: casein kinase I-like [K08960; EC 2.7.11.1]
- 139382056: casein kinase I-like isoform X1 [K08960; EC 2.7.11.1]
- 139421332: casein kinase I-like isoform X1 [K08960; EC 2.7.11.1]
- 139392377: teashirt homolog 1-like [K09236]
- tead4 (139370215): transcriptional enhancer factor TEF-3-like isoform X1 [K09448]
- 139374688: transcriptional enhancer factor TEF-1a isoform X1 [K09448]
- tead3b (139413261): transcriptional enhancer factor TEF-5-like isoform X1 [K09448]
- 139409536: disks large homolog 1-like isoform X1 [K12076]
- 139382591: protocadherin-16-like [K16507]
- 139385716: protocadherin-16-like [K16507]
- dchs1b (139388242): protocadherin-16 [K16507]
- dchs2 (139419271): protocadherin-23 [K16507]
- 139366330: protocadherin Fat 4-like [K16669]
- 139390646: protocadherin Fat 4-like [K16669]
- 139400135: uncharacterized protein [K16669]
- 139375322: palmitoyltransferase ZDHHC14-like isoform X1 [K16675; EC 2.3.1.225]
- 139383469: palmitoyltransferase ZDHHC14-like isoform X1 [K16675; EC 2.3.1.225]
- 139392206: palmitoyltransferase ZDHHC18-B-like isoform X1 [K16675; EC 2.3.1.225]
- 139395641: palmitoyltransferase ZDHHC18-A-like isoform X1 [K16675; EC 2.3.1.225]
- 139407007: palmitoyltransferase ZDHHC14-like isoform X1 [K16675; EC 2.3.1.225]
- 139415012: palmitoyltransferase ZDHHC14-like [K16675; EC 2.3.1.225]
- lpp (139415803): lipoma-prefererred partner [K16676]
- 139387276: LOW QUALITY PROTEIN: protein crumbs homolog 1-like [K16681]
- 139389873: protein crumbs homolog 1-like [K16681]
- limd1a (139423779): LIM domain-containing protein 1-like [K16682]
- nf2b (139388753): NF2, moesin-ezrin-radixin like (MERLIN) tumor suppressor b isoform X1 [K16684]
- nf2a (139411184): NF2, moesin-ezrin-radixin like (MERLIN) tumor suppressor a isoform X1 [K16684]
- sav1 (139374391): protein salvador homolog 1 [K16686]
- 139383352: protein salvador homolog 1-like [K16686]
- 139413140: disks large homolog 5-like isoform X1 [K24050]
